Pathogenic Escherichia coli infection - Erwinia tracheiphila
KEGG pathway etp05130
Organism: Erwinia tracheiphila (Prokaryotes > Bacteria > Enterobacteria > Erwinia)
Derived from the reference map by orthology, which does not show that the pathway is active here.
Only part of this genome's gene assignments is listed here.
Class: Human Diseases > Infectious disease: bacterial

[Genes]
  gapA (LU633_12075): glyceraldehyde-3-phosphate dehydrogenase [K00134; EC 1.2.1.12]
  sctF (LU633_00885): type III secretion protein F [K03221]
  sctI (LU633_00880): type III secretion system protein [K22487]
